Ascorbate and aldarate metabolism - Stratiformator vulcanicus
KEGG pathway svp00053
Organism: Stratiformator vulcanicus (Prokaryotes > Bacteria > Planctomycetota > Stratiformator)
Derived from the reference map by orthology, which does not show that the pathway is active here.
Only part of this genome's gene assignments is listed here.
Class: Metabolism > Carbohydrate metabolism

UDP-GlcA/GalA biosynthesis, UDP-Glc => UDP-GlcA => UDP-GalA (module M00999, complete in this genome):
Step 1: UDP-glucose => UDP-glucuronate. UDP-glucose + H2O + 2 NAD+ <=> UDP-glucuronate + 2 NADH + 2 H+ (R00286, EC 1.1.1.22). Catalysed by UDPglucose 6-dehydrogenase: tuaD (Pan189_24340).
Step 2: UDP-glucuronate <=> UDP-D-galacturonate (R01385, EC 5.1.3.6). Catalysed by UDP-glucuronate 4-epimerase: Pan189_34690.

Further reactions:
* L-Gulonate <=> L-Gulono-1,4-lactone. L-Gulono-1,4-lactone + H2O <=> L-Gulonate (R02933, EC 3.1.1.17). Catalysed by gluconolactonase: gnl_1 (Pan189_04240), gnl_3 (Pan189_27410).
* GDP-mannose <=> GDP-L-galactose (R00889, EC 5.1.3.18). Catalysed by GDP-D-mannose 3', 5'-epimerase: gerKI (Pan189_02530).
* D-Glucuronolactone <=> D-Glucarate. D-Glucuronolactone + NAD+ + 2 H2O <=> D-Glucarate + NADH + H+ (R02957, EC 1.2.1.3). Catalysed by aldehyde dehydrogenase (NAD+): betB (Pan189_20410).
* 2,5-Dioxopentanoate <=> 2-Oxoglutarate. 2,5-Dioxopentanoate + NADP+ + H2O <=> 2-Oxoglutarate + NADPH + H+ (R00264, EC 1.2.1.26, 1.2.1.3). Catalysed by aldehyde dehydrogenase (NAD+): betB; 2,5-dioxopentanoate dehydrogenase: aldH (Pan189_15840).
* D-Galacturonate => D-Galactaro-1,5-lactone. D-Galacturonate + NAD+ <=> D-Galactaro-1,5-lactone + NADH + H+ (R10841, EC 1.1.1.203). Catalysed by uronate dehydrogenase: rmlB (Pan189_26450).
* GDP-mannose <=> GDP-L-gulose (R07672, EC 5.1.3.18). Catalysed by GDP-D-mannose 3', 5'-epimerase: gerKI.
* GDP-L-gulose <=> GDP-L-galactose (R07673, EC 5.1.3.-). Catalysed by GDP-D-mannose 3', 5'-epimerase: gerKI.
* D-Arabinonate <=> 2-Dehydro-3-deoxy-D-xylonate. D-Arabinonate <=> 2-Dehydro-3-deoxy-D-xylonate + H2O (R03032, EC 4.2.1.5). Catalysed by D-arabinonate dehydratase: yitF_1 (Pan189_06780), yitF_2 (Pan189_08760).
* 2-Dehydro-3-deoxy-D-xylonate <=> 2,5-Dioxopentanoate. 2-Dehydro-3-deoxy-D-xylonate <=> 2,5-Dioxopentanoate + H2O (R09186, EC 4.2.1.141). Catalysed by 2-dehydro-3-deoxy-D-arabinonate dehydratase: Pan189_30660.

Modules complete in this genome:
* UDP-GlcA/GalA biosynthesis, UDP-Glc => UDP-GlcA => UDP-GalA (M00999)
